KDO(2)-lipid A biosynthesis in Pseudomethylobacillus aquaticus

Class: Glycolipid biosynthesis. Proteins placed by automatic annotation (unreviewed entries).

Other members. Genes: acpP (ED236_10450, A0A3N0UXR1)
